Pyridoxal 5'-phosphate biosynthesis in Georgenia satyanarayanai

Class: Cofactor biosynthesis. Proteins placed by automatic annotation (unreviewed entries).

Member: pyridoxal 5'-phosphate synthase (glutamine hydrolyzing) (EC 4.3.3.6). Genes: pdxS (SAMN05216184_101546, A0A2Y9A022)
  aldehydo-D-ribose 5-phosphate + D-glyceraldehyde 3-phosphate + L-glutamine = pyridoxal 5'-phosphate + L-glutamate + phosphate + 3 H2O + H(+) [RHEA:31507]
Member: pyridoxal 5'-phosphate synthase (glutamine hydrolyzing) (EC 4.3.3.6); glutaminase (EC 3.5.1.2). Genes: pdxT (SAMN05216184_101548, A0A2Y8ZX41)
  aldehydo-D-ribose 5-phosphate + D-glyceraldehyde 3-phosphate + L-glutamine = pyridoxal 5'-phosphate + L-glutamate + phosphate + 3 H2O + H(+) [RHEA:31507]
  L-glutamine + H2O = L-glutamate + NH4(+) [RHEA:15889]
